# Bacterial chemotaxis - Halanaeroarchaeum sulfurireducens HSR2
KEGG pathway hsu02030
Organism: Halanaeroarchaeum sulfurireducens HSR2 (Prokaryotes > Archaea > Methanobacteriota > Halanaeroarchaeum)
Projected from a reference pathway through KEGG orthologs, so not all of it need apply to this organism.
Class: Cellular Processes > Cell motility

Interactions and regulation (reference wiring, genes placed by orthology):
- cheA activates cheY and cheB by phosphorylation.
- cheB activates and inhibits htr9 group (htr9, HLASF_0672 [mcp], HLASF_0968 [mcp], HLASF_1423 [mcp], HLASF_1729 [mcp]) by demethylation.
- htr9 group activates the complex of cheW1/cheW2 + cheA.
- cheY dissociates from cheC2/cheC1.
- cheC2/cheC1 binds cheD.
- cheD activates htr9 group.
- cheR activates and inhibits htr9 group by methylation.

Genes:
- htr9 (HLASF_0032): methyl-accepting chemotaxis protein [K03406]
- HLASF_0672: methyl-accepting chemotaxis sensory transducer with Pas/Pac sensor [K03406]
- HLASF_0968: methyl-accepting chemotaxis sensory transducer [K03406]
- HLASF_1423: MCP domain-containing signal transducer [K03406]
- HLASF_1729: signal-transducing histidine kinase [K03406]
- cheA (HLASF_1363): chemotaxis protein CheA [K03407; EC 2.7.13.3]
- cheW1 (HLASF_1341): chemotaxis protein CheW [K03408]
- cheW2 (HLASF_1366): chemotaxis protein CheW [K03408]
- cheY (HLASF_1365): chemotaxis protein CheY [K03413]
- cheC2 (HLASF_1361): chemotaxis protein CheC2 [K03410]
- cheC1 (HLASF_1362): chemotaxis protein CheC1 [K03410]
- cheB (HLASF_1364): chemotaxis-specific methylesterase CheB [K03412; EC 3.1.1.61, 3.5.1.44]
- cheD (HLASF_1360): chemotaxis protein CheD [K03411; EC 3.5.1.44]
- cheR (HLASF_1359): chemotaxis protein CheR [K00575; EC 2.1.1.80]
